Porphyrin metabolism - Mycolicibacterium sarraceniae
KEGG pathway msar00860
Organism: Mycolicibacterium sarraceniae (Prokaryotes > Bacteria > Actinomycetota > Mycolicibacterium)
The steps and any description are KEGG's general ones. This genome's genes are matched to them by orthology.
Class: Metabolism > Metabolism of cofactors and vitamins

Porphyrins are a group of chemical compounds with the backbone ring structure consisting of four linked pyrrole units. Metal complexes of porphyrins, as well as those of corrinoids with the one-carbon shorter ring structure, play important biological roles. They include iron-containing heme, magnesium-containing chlorophyll, nickel-containing coenzyme F430 and cobalt-containing cobamide (such as vitamin B12 coenzyme) as shown in this map.

## Cobalamin biosynthesis, cobyrinate a,c-diamide => cobalamin (module M00122, complete in this genome)
1. Cob(II)yrinate a,c diamide => Adenosyl cobyrinate a,c diamide. 2 ATP + 2 Cob(II)yrinate a,c diamide + [Reduced NADPH---hemoprotein reductase] <=> 2 Triphosphate + 2 Adenosyl cobyrinate a,c diamide + [Oxidized NADPH---hemoprotein reductase] (R12184, EC 2.5.1.17). Catalysed by cob(I)alamin adenosyltransferase: MSAR_29980; cob(I)alamin adenosyltransferase: cobO (MSAR_32290).
2. Adenosyl cobyrinate a,c diamide => Adenosyl cobyrinate hexaamide. Adenosyl cobyrinate a,c diamide + 4 L-Glutamine + 4 ATP + 4 H2O <=> Adenosyl cobyrinate hexaamide + 4 L-Glutamate + 4 Orthophosphate + 4 ADP (R05225, EC 6.3.5.10). Catalysed by adenosylcobyric acid synthase: cobQ (MSAR_31920).
3. Adenosyl cobyrinate hexaamide => Adenosyl cobinamide. ATP + Adenosyl cobyrinate hexaamide + (R)-1-Aminopropan-2-ol <=> ADP + Orthophosphate + Adenosyl cobinamide (R07302, EC 6.3.1.10). Catalysed by adenosylcobinamide-phosphate synthase: cobD (MSAR_35290).
4. Adenosyl cobinamide => Adenosyl cobinamide phosphate. Adenosyl cobinamide + ATP <=> Adenosyl cobinamide phosphate + ADP (R05221, EC 2.7.1.156). Catalysed by adenosylcobinamide kinase / adenosylcobinamide-phosphate guanylyltransferase: cobU (MSAR_35760). Alternatively: Adenosyl cobinamide + GTP <=> Adenosyl cobinamide phosphate + GDP (R06558, EC 2.7.1.156). Catalysed by adenosylcobinamide kinase / adenosylcobinamide-phosphate guanylyltransferase: cobU.
* Alternative to steps 3-4: Adenosyl cobyrinate hexaamide => Adenosyl cobinamide phosphate. Adenosyl cobyrinate hexaamide + D-1-Aminopropan-2-ol O-phosphate + ATP <=> Adenosyl cobinamide phosphate + ADP + Orthophosphate (R06529, EC 6.3.1.10). Catalysed by adenosylcobinamide-phosphate synthase: cobD.
5. Adenosyl cobinamide phosphate => Adenosine-GDP-cobinamide. Adenosyl cobinamide phosphate + GTP <=> Adenosine-GDP-cobinamide + Diphosphate (R05222, EC 2.7.7.62). Catalysed by adenosylcobinamide kinase / adenosylcobinamide-phosphate guanylyltransferase: cobU.
6. New starting compound: Dimethylbenzimidazole => N1-(5-Phospho-alpha-D-ribosyl)-5,6-dimethylbenzimidazole. Nicotinate D-ribonucleotide + Dimethylbenzimidazole <=> Nicotinate + N1-(5-Phospho-alpha-D-ribosyl)-5,6-dimethylbenzimidazole + H+ (R04148, EC 2.4.2.21). Catalysed by nicotinate-nucleotide--dimethylbenzimidazole phosphoribosyltransferase: cobT (MSAR_35750).
7. N1-(5-Phospho-alpha-D-ribosyl)-5,6-dimethylbenzimidazole => alpha-Ribazole. N1-(5-Phospho-alpha-D-ribosyl)-5,6-dimethylbenzimidazole + H2O <=> alpha-Ribazole + Orthophosphate (R04594, EC 3.1.3.73). Catalysed by ribonuclease H / adenosylcobalamin/alpha-ribazole phosphatase: MSAR_35350.
8. Adenosine-GDP-cobinamide + alpha-Ribazole => Cobamide coenzyme. Cobamide coenzyme + GMP <=> Adenosine-GDP-cobinamide + alpha-Ribazole (R05223, EC 2.7.8.26). Catalysed by adenosylcobinamide-GDP ribazoletransferase: cobS (MSAR_35740).

## Heme biosynthesis, bacteria, glutamyl-tRNA => coproporphyrin III => heme (module M00926, complete in this genome)
1. L-Glutamyl-tRNA(Glu) => (S)-4-Amino-5-oxopentanoate. L-Glutamyl-tRNA(Glu) + NADPH + H+ <=> (S)-4-Amino-5-oxopentanoate + tRNA(Glu) + NADP+ (R04109, EC 1.2.1.70). Catalysed by glutamyl-tRNA reductase: hemA (MSAR_23180).
2. (S)-4-Amino-5-oxopentanoate => 5-Aminolevulinate. 5-Aminolevulinate <=> (S)-4-Amino-5-oxopentanoate (R02272, EC 5.4.3.8). Catalysed by glutamate-1-semialdehyde 2,1-aminomutase: MSAR_14540, hemL (MSAR_23350), MSAR_26410.
3. 5-Aminolevulinate => Porphobilinogen. 2 5-Aminolevulinate <=> Porphobilinogen + 2 H2O (R00036, EC 4.2.1.24). Catalysed by porphobilinogen synthase: hemB (MSAR_23210).
4. Porphobilinogen => Hydroxymethylbilane. 4 Porphobilinogen + H2O <=> Hydroxymethylbilane + 4 Ammonia (R00084, EC 2.5.1.61). Catalysed by hydroxymethylbilane synthase: hemC (MSAR_23190).
5. Hydroxymethylbilane => Uroporphyrinogen III. Hydroxymethylbilane <=> Uroporphyrinogen III + H2O (R03165, EC 4.2.1.75). Catalysed by uroporphyrinogen III methyltransferase / synthase: hemD (MSAR_23200).
6. Uroporphyrinogen III => Coproporphyrinogen III. Uroporphyrinogen III <=> Coproporphyrinogen III + 4 CO2 (R03197, EC 4.1.1.37). Catalysed by uroporphyrinogen decarboxylase: hemE (MSAR_33850).
7. Coproporphyrinogen III => Coproporphyrin III. Coproporphyrinogen III + 3 Oxygen <=> Coproporphyrin III + 3 Hydrogen peroxide (R04178, EC 1.3.3.15). Catalysed by protoporphyrinogen/coproporphyrinogen III oxidase: hemG (MSAR_33860).
8. Coproporphyrin III => Fe-coproporphyrin III. Fe-coproporphyrin III + 2 H+ <=> Coproporphyrin III + Fe2+ (R11329, EC 4.99.1.9). Catalysed by protoporphyrin/coproporphyrin ferrochelatase: hemH (MSAR_43930).
9. Fe-coproporphyrin III => Heme. Fe-coproporphyrin III + 2 Hydrogen peroxide <=> Heme + 2 CO2 + 4 H2O (R11522, EC 1.3.98.5). Catalysed by hydrogen peroxide-dependent heme synthase: MSAR_33870.

## Siroheme biosynthesis, glutamyl-tRNA => siroheme (module M00846, complete in this genome)
1. L-Glutamyl-tRNA(Glu) => (S)-4-Amino-5-oxopentanoate. Reaction R04109 (hemA), as in step 1 of module M00926.
2. (S)-4-Amino-5-oxopentanoate => 5-Aminolevulinate. Reaction R02272 (MSAR_14540, hemL, MSAR_26410), as in step 2 of module M00926.
3. 5-Aminolevulinate => Porphobilinogen. Reaction R00036 (hemB), as in step 3 of module M00926.
4. Porphobilinogen => Hydroxymethylbilane. Reaction R00084 (hemC), as in step 4 of module M00926.
5. Hydroxymethylbilane => Uroporphyrinogen III. Reaction R03165 (hemD), as in step 5 of module M00926.
6. Uroporphyrinogen III => Precorrin 2. 2 S-Adenosyl-L-methionine + Uroporphyrinogen III <=> 2 S-Adenosyl-L-homocysteine + Precorrin 2 (R03194, EC 2.1.1.107). Catalysed by uroporphyrin-III C-methyltransferase / precorrin-2 dehydrogenase / sirohydrochlorin ferrochelatase: cysG (MSAR_32310); uroporphyrinogen III methyltransferase / synthase: hemD.
7. Precorrin 2 => Sirohydrochlorin. Precorrin 2 + NAD+ <=> Sirohydrochlorin + NADH + H+ (R03947, EC 1.3.1.76). Catalysed by uroporphyrin-III C-methyltransferase / precorrin-2 dehydrogenase / sirohydrochlorin ferrochelatase: cysG.
8. Sirohydrochlorin => Siroheme. Siroheme + 2 H+ <=> Fe2+ + Sirohydrochlorin (R02864, EC 4.99.1.4). Catalysed by uroporphyrin-III C-methyltransferase / precorrin-2 dehydrogenase / sirohydrochlorin ferrochelatase: cysG.

## Cobalamin biosynthesis, aerobic, uroporphyrinogen III => precorrin 2 => cobyrinate a,c-diamide (module M00925, partly present)
1. Uroporphyrinogen III => Precorrin 2. Reaction R03194 (cysG, hemD), as in step 6 of module M00846.
2. Precorrin 2 => Precorrin 3A. S-Adenosyl-L-methionine + Precorrin 2 <=> S-Adenosyl-L-homocysteine + Precorrin 3A + H+ (R03948, EC 2.1.1.130). Catalysed by precorrin-2 C20-methyltransferase / precorrin-3B C17-methyltransferase: MSAR_42100.
3. Precorrin 3A => Precorrin 3B. Precorrin 3A + Oxygen + NADH + H+ <=> Precorrin 3B + NAD+ + H2O (R05217, EC 1.14.13.83). Catalysed by precorrin-3B synthase: cobG (MSAR_42080).
4. Precorrin 3B => Precorrin 4. S-Adenosyl-L-methionine + Precorrin 3B <=> S-Adenosyl-L-homocysteine + Precorrin 4 (R05180, EC 2.1.1.131). Catalysed by precorrin-2 C20-methyltransferase / precorrin-3B C17-methyltransferase: MSAR_42100.
5. Precorrin 4 => Precorrin 5. S-Adenosyl-L-methionine + Precorrin 4 <=> S-Adenosyl-L-homocysteine + Precorrin 5 (R05181, EC 2.1.1.133). Catalysed by precorrin-4/cobalt-precorrin-4 C11-methyltransferase: cobM (MSAR_42130).
6. Precorrin 5 => Precorrin 6X. Precorrin 6X + Acetate + S-Adenosyl-L-homocysteine <=> Precorrin 5 + S-Adenosyl-L-methionine + H2O (R05219, EC 2.1.1.152). Catalysed by precorrin-6A synthase: cobF (MSAR_07850).
7. Precorrin 6X => Precorrin 6Y. Precorrin 6Y + NADP+ <=> Precorrin 6X + NADPH + H+ (R05150, EC 1.3.1.54). Catalysed by precorrin-6A/cobalt-precorrin-6A reductase: cobK (MSAR_42120).
8. Precorrin 6Y => Precorrin 8X. 2 S-Adenosyl-L-methionine + Precorrin 6Y <=> 2 S-Adenosyl-L-homocysteine + Precorrin 8X + CO2 (R05149, EC 2.1.1.132). Catalysed by precorrin-6B C5,15-methyltransferase / cobalt-precorrin-6B C5,C15-methyltransferase: cobL (MSAR_42140).
9. Precorrin 8X <=> Hydrogenobyrinate (R05177, EC 5.4.99.61). Catalysed by precorrin-8X/cobalt-precorrin-8 methylmutase: cobH (MSAR_42090).
10. Hydrogenobyrinate => Hydrogenobyrinate a,c diamide. Hydrogenobyrinate + 2 L-Glutamine + 2 ATP + 2 H2O <=> Hydrogenobyrinate a,c diamide + 2 Orthophosphate + 2 L-Glutamate + 2 ADP (R05224, EC 6.3.5.9). Catalysed by cobyrinic acid a,c-diamide synthase: cobB_2 (MSAR_32300).
11. Hydrogenobyrinate a,c diamide => Cob(II)yrinate a,c diamide. Hydrogenobyrinate a,c diamide + Cobalt ion + ATP + H2O <=> Cob(II)yrinate a,c diamide + Orthophosphate + ADP + H+ (R05227, EC 6.6.1.2). Catalysed by cobaltochelatase CobN: cobN (MSAR_42010).

## Heme biosynthesis, plants and bacteria, glutamate => heme (module M00121, partly present)
1. L-Glutamate => L-Glutamyl-tRNA(Glu). tRNA(Glu) + L-Glutamate + ATP <=> L-Glutamyl-tRNA(Glu) + Diphosphate + AMP (R05578, EC 6.1.1.17). Catalysed by glutamyl-tRNA synthetase: gltX_1 (MSAR_12790), gltX_2 (MSAR_48700).
2. L-Glutamyl-tRNA(Glu) => (S)-4-Amino-5-oxopentanoate. Reaction R04109 (hemA), as in step 1 of module M00926.
3. (S)-4-Amino-5-oxopentanoate => 5-Aminolevulinate. Reaction R02272 (MSAR_14540, hemL, MSAR_26410), as in step 2 of module M00926.
4. 5-Aminolevulinate => Porphobilinogen. Reaction R00036 (hemB), as in step 3 of module M00926.
5. Porphobilinogen => Hydroxymethylbilane. Reaction R00084 (hemC), as in step 4 of module M00926.
6. Hydroxymethylbilane => Uroporphyrinogen III. Reaction R03165 (hemD), as in step 5 of module M00926.
7. Uroporphyrinogen III => Coproporphyrinogen III. Reaction R03197 (hemE), as in step 6 of module M00926.
8. Coproporphyrinogen III => Protoporphyrinogen IX. Reaction R03220 or R06895. No gene is listed for this step.
9. Protoporphyrinogen IX => Protoporphyrin. Protoporphyrinogen IX + 3 Oxygen <=> Protoporphyrin + 3 Hydrogen peroxide (R03222, EC 1.3.3.4). Catalysed by protoporphyrinogen/coproporphyrinogen III oxidase: hemG.
10. Protoporphyrin => Heme. Protoporphyrin + Fe2+ <=> Heme + 2 H+ (R00310, EC 4.98.1.1). Catalysed by protoporphyrin/coproporphyrin ferrochelatase: hemH.

## Further reactions
* Cobalt-sirohydrochlorin => Cobalt-factor III. Cobalt-sirohydrochlorin + S-Adenosyl-L-methionine <=> Cobalt-factor III + S-Adenosyl-L-homocysteine (R05808, EC 2.1.1.151). Catalysed by precorrin-2 C20-methyltransferase / precorrin-3B C17-methyltransferase: MSAR_42100.
* Cobalt-precorrin 4 => Cobalt-precorrin 5A. Cobalt-precorrin 4 + S-Adenosyl-L-methionine <=> Cobalt-precorrin 5A + S-Adenosyl-L-homocysteine (R05810, EC 2.1.1.271). Catalysed by precorrin-4/cobalt-precorrin-4 C11-methyltransferase: cobM.
* Cobalt-precorrin 6 => Cobalt-dihydro-precorrin 6. Cobalt-precorrin 6 + NADH + H+ <=> Cobalt-dihydro-precorrin 6 + NAD+ (R05812, EC 1.3.1.106). Catalysed by precorrin-6A/cobalt-precorrin-6A reductase: cobK.
* Cobalt-dihydro-precorrin 6 => Cobalt-precorrin 7. Cobalt-dihydro-precorrin 6 + S-Adenosyl-L-methionine <=> Cobalt-precorrin 7 + S-Adenosyl-L-homocysteine + CO2 (R07774, EC 2.1.1.196). Catalysed by precorrin-6B C5,15-methyltransferase / cobalt-precorrin-6B C5,C15-methyltransferase: cobL.
* Cobalt-precorrin 7 => Cobalt-precorrin 8. Cobalt-precorrin 7 + S-Adenosyl-L-methionine <=> Cobalt-precorrin 8 + S-Adenosyl-L-homocysteine (R07775, EC 2.1.1.289). Catalysed by precorrin-6B C5,15-methyltransferase / cobalt-precorrin-6B C5,C15-methyltransferase: cobL.
* Cobalt-precorrin 8 <=> Cobyrinate (R05814, EC 5.4.99.60). Catalysed by precorrin-8X/cobalt-precorrin-8 methylmutase: cobH.
* Cobyrinate => Cob(II)yrinate a,c diamide. Cobyrinate + 2 L-Glutamine + 2 ATP + 2 H2O <=> Cob(II)yrinate a,c diamide + 2 L-Glutamate + 2 ADP + 2 Orthophosphate (R05815, EC 6.3.5.11). Catalysed by cobyrinic acid a,c-diamide synthase: cobB_2.
* Cob(I)yrinate a,c diamide => Adenosyl cobyrinate a,c diamide. Cob(I)yrinate a,c diamide + ATP <=> Adenosyl cobyrinate a,c diamide + Triphosphate (R05220, EC 2.5.1.17). Catalysed by cob(I)alamin adenosyltransferase: MSAR_29980; cob(I)alamin adenosyltransferase: cobO.
* Uroporphyrinogen I => Coproporphyrinogen I. Uroporphyrinogen I <=> Coproporphyrinogen I + 4 CO2 (R04972, EC 4.1.1.37). Catalysed by uroporphyrinogen decarboxylase: hemE.
* Protoporphyrin => Magnesium protoporphyrin. ATP + Protoporphyrin + Magnesium cation + H2O <=> ADP + Orthophosphate + Magnesium protoporphyrin + 2 H+ (R03877, EC 6.6.1.1). Catalysed by magnesium chelatase subunit D: MSAR_32280; magnesium chelatase subunit I: MSAR_07590.
* Fe2+ => Fe3+. Oxygen + 4 Fe2+ + 4 H+ <=> 4 Fe3+ + 2 H2O (R00078, EC 1.16.3.1). Catalysed by bacterioferritin: bfr_1 (MSAR_12740), bfr_2 (MSAR_39540).
* Biliverdin => Bilirubin. Bilirubin + Oxidised coenzyme F420-(gamma-Glu)n <=> Biliverdin + Reduced coenzyme F420-(gamma-Glu)n (R12481, EC 1.3.98.-). Catalysed by F420H(2)-dependent biliverdin reductase: MSAR_42160.
* Heme => Heme O. Heme + H2O + trans,trans-Farnesyl diphosphate <=> Heme O + Diphosphate (R07411, EC 2.5.1.141). Catalysed by heme o synthase: ctaB (MSAR_44210).
* Heme O => Heme A. Heme O + H2O + 2 Acceptor <=> Heme A + 2 Reduced acceptor (R07412, EC 1.17.99.9). Catalysed by heme a synthase: MSAR_44180.
* Heme => Biliverdin-IX-delta + Fe2+. Heme + 3 Reduced acceptor + 3 Oxygen <=> Biliverdin-IX-delta + CO + Fe2+ + 3 Acceptor + 3 H2O (R11816, EC 1.14.99.58). Catalysed by heme oxygenase (biliverdin-IX-beta and delta-forming): MSAR_17050.
* Heme => Biliverdin-IX-beta + Fe2+. Heme + 3 Reduced acceptor + 3 Oxygen <=> Biliverdin-IX-beta + CO + Fe2+ + 3 Acceptor + 3 H2O (R11817, EC 1.14.99.58). Catalysed by heme oxygenase (biliverdin-IX-beta and delta-forming): MSAR_17050.
* Cob(I)alamin => Cobamide coenzyme. ATP + Cob(I)alamin <=> Triphosphate + Cobamide coenzyme (R01492, EC 2.5.1.17). Catalysed by cob(I)alamin adenosyltransferase: MSAR_29980; cob(I)alamin adenosyltransferase: cobO.
* Cobinamide => Adenosyl cobinamide. ATP + Cobinamide <=> Triphosphate + Adenosyl cobinamide (R07268, EC 2.5.1.17). Catalysed by cob(I)alamin adenosyltransferase: MSAR_29980; cob(I)alamin adenosyltransferase: cobO.

## Other genes on the map
* [EC:6.6.1.1]

## Modules complete in this genome
* Cobalamin biosynthesis, cobyrinate a,c-diamide => cobalamin (M00122)
* Siroheme biosynthesis, glutamyl-tRNA => siroheme (M00846)
* Heme biosynthesis, bacteria, glutamyl-tRNA => coproporphyrin III => heme (M00926)
